Organism: Salvia bowleyana
Source: MapMan bin assignment (PLAZA 5.0)

Genes assigned to this bin (1):
- SalBow7G4444

MapMan bin: Photosynthesis > photophosphorylation > photosystem I > assembly and maintenance > assembly factor (PSA3)
Identifier: 1.1.4.3.8
Parent bin: Photosynthesis > photophosphorylation > photosystem I > assembly and maintenance
